Organism: Cyanidiococcus yangmingshanensis. Proteins placed by automatic annotation (unreviewed entries).

Sub-pathway: (S)-lactate from pyruvate
Step 1 of 1: L-lactate dehydrogenase (EC 1.1.1.27). Genes: F1559_003513 (A0A7J7IDM5), F1559_000002 (A0A7J7IGG3)
  (S)-lactate + NAD(+) = pyruvate + NADH + H(+) [RHEA:23444]

Pathway: pyruvate fermentation to lactate (fermentation) in Cyanidiococcus yangmingshanensis.
